Organism: Thermohalobacter berrensis. Proteins placed by automatic annotation (unreviewed entries).

Member: glycine hydroxymethyltransferase (EC 2.1.2.1). Genes: glyA (BET03_02075, A0A419TAY0)
  (6R)-5,10-methylene-5,6,7,8-tetrahydrofolate + glycine + H2O = (6S)-5,6,7,8-tetrahydrofolate + L-serine [RHEA:15481]
Member: methylenetetrahydrofolate reductase (NADH) (EC 1.5.1.54); methylenetetrahydrofolate reductase [NAD(P)H] (EC 1.5.1.20). Genes: BET03_08625 (A0A419T8Q1)
  (6S)-5-methyl-5,6,7,8-tetrahydrofolate + NAD(+) = (6R)-5,10-methylene-5,6,7,8-tetrahydrofolate + NADH + H(+) [RHEA:19821]
Member: formate--tetrahydrofolate ligase (EC 6.3.4.3). Genes: fhs (BET03_12195, A0A419T2G2), fhs (BET03_08605, A0A419T893)
  (6S)-5,6,7,8-tetrahydrofolate + formate + ATP = (6R)-10-formyltetrahydrofolate + ADP + phosphate [RHEA:20221]
Member: methylenetetrahydrofolate dehydrogenase (NADP(+)) (EC 1.5.1.5); methenyltetrahydrofolate cyclohydrolase (EC 3.5.4.9). Genes: folD (BET03_02490, A0A419TB73)
  (6R)-5,10-methylene-5,6,7,8-tetrahydrofolate + NADP(+) = (6R)-5,10-methenyltetrahydrofolate + NADPH [RHEA:22812]
  (6R)-5,10-methenyltetrahydrofolate + H2O = (6R)-10-formyltetrahydrofolate + H(+) [RHEA:23700]
Member: methenyltetrahydrofolate cyclohydrolase (EC 3.5.4.9); methylenetetrahydrofolate dehydrogenase (NADP(+)) (EC 1.5.1.5). Genes: folD (BET03_08615, A0A419T8S1)
  (6R)-5,10-methenyltetrahydrofolate + H2O = (6R)-10-formyltetrahydrofolate + H(+) [RHEA:23700]
  (6R)-5,10-methylene-5,6,7,8-tetrahydrofolate + NADP(+) = (6R)-5,10-methenyltetrahydrofolate + NADPH [RHEA:22812]

Pathway: tetrahydrofolate interconversion (one-carbon metabolism) in Thermohalobacter berrensis.
